Amino acid metabolism > biosynthesis > glutamate family > glutamate-derived amino acids > proline > main pathway
Magnolia biondii, MapMan bin assignment (PLAZA 5.0)

Identifier: 4.1.1.1.4.1
Parent bin: Amino acid metabolism > biosynthesis > glutamate family > glutamate-derived amino acids > proline
Child terms with annotated genes: Amino acid metabolism > biosynthesis > glutamate family > glutamate-derived amino acids > proline > main pathway > pyrroline-5-carboxylate synthetase (3); Amino acid metabolism > biosynthesis > glutamate family > glutamate-derived amino acids > proline > main pathway > pyrroline-5-carboxylate reductase (5)

Amino acid metabolism > biosynthesis > glutamate family > glutamate-derived amino acids > proline > main pathway > pyrroline-5-carboxylate synthetase (3):
MBI05_g02644_MAGBIO, MBI14_g09012_MAGBIO, MBI14_g09013_MAGBIO

Amino acid metabolism > biosynthesis > glutamate family > glutamate-derived amino acids > proline > main pathway > pyrroline-5-carboxylate reductase (5):
- MBI03_g17131_MAGBIO
- MBI03_g45406_MAGBIO
- MBI09_g02151_MAGBIO
- MBI10_g20272_MAGBIO
- MBI13_g29520_MAGBIO
